# Protein homeostasis > protein quality control > smallHsp holdase chaperone activities > class-PX protein

Organism: Schrenkiella parvula
Source: MapMan bin assignment (PLAZA 5.0)

Genes assigned to this bin (1):
- Sp7g04400

Identifier: 19.1.8.10
Parent bin: Protein homeostasis > protein quality control > smallHsp holdase chaperone activities
